UMP biosynthesis via de novo pathway in Costertonia aggregata

Class: Pyrimidine metabolism. Proteins placed by automatic annotation (unreviewed entries).

Sub-pathway: (S)-dihydroorotate from bicarbonate
Step 1 of 3: carbamoyl-phosphate synthase (glutamine-hydrolyzing) (EC 6.3.5.5); glutaminase (EC 3.5.1.2). Genes: carA (HYG79_12385, A0A7H9ARU6)
  hydrogencarbonate + L-glutamine + 2 ATP + H2O = carbamoyl phosphate + L-glutamate + 2 ADP + phosphate + 2 H(+) [RHEA:18633]
  L-glutamine + H2O = L-glutamate + NH4(+) [RHEA:15889]
Step 2 of 3: aspartate carbamoyltransferase (EC 2.1.3.2). Genes: pyrB (HYG79_14265, A0A7H9ASN0)
  carbamoyl phosphate + L-aspartate = N-carbamoyl-L-aspartate + phosphate + H(+) [RHEA:20013]

Sub-pathway: orotate from (S)-dihydroorotate (quinone route)
Step 1 of 1: dihydroorotate dehydrogenase (quinone) (EC 1.3.5.2). Genes: pyrD (HYG79_13300, A0A7H9AS58)
  (S)-dihydroorotate + a quinone = orotate + a quinol [RHEA:30187]

Sub-pathway: UMP from orotate
Step 1 of 2: orotate phosphoribosyltransferase (EC 2.4.2.10). Genes: pyrE (HYG79_02600, A0A7H9ALJ3)
  orotidine 5'-phosphate + diphosphate = orotate + 5-phospho-alpha-D-ribose 1-diphosphate [RHEA:10380]
Step 2 of 2: orotidine-5'-phosphate decarboxylase (EC 4.1.1.23). Genes: pyrF (HYG79_13080, A0A7H9AS53)
  orotidine 5'-phosphate + H(+) = UMP + CO2 [RHEA:11596]
